Phosphatidylglycerol biosynthesis in Moraxella porci DSM 25326

Class: Phospholipid metabolism. Proteins placed by automatic annotation (unreviewed entries).

Sub-pathway: phosphatidylglycerol from CDP-diacylglycerol
Step 2 of 2: phosphatidylglycerophosphatase (EC 3.1.3.27). Genes: B0681_03260 (A0A1T0CUX8)
  a 1,2-diacyl-sn-glycero-3-phospho-(1'-sn-glycero-3'-phosphate) + H2O = a 1,2-diacyl-sn-glycero-3-phospho-(1'-sn-glycerol) + phosphate [RHEA:33751]
